# Coenzyme metabolism > coenzyme A biosynthesis > phosphopantothenoylcysteine decarboxylase

Organism: Trochodendron aralioides
Source: MapMan bin assignment (PLAZA 5.0)

Genes assigned to this bin (2):
- TAR374G1192
- TAR622G0791

Identifier: 7.4.4
Parent bin: Coenzyme metabolism > coenzyme A biosynthesis
